61622 (GEMsforTrophicLevels): Exchange/demand reactions (part 1 of 2)
Organism: Rhinopithecus roxellana
1648 reactions.

1. Transport of Myo-Inositol 1-Phosphate, Proton Symport (MI1Pt)
   H+ [extracellular] + inositol-1-phosphate [extracellular] ⇌ H+ [cytosol] + inositol-1-phosphate [cytosol]
   Evidence: PMID 8145081

Boundary reactions, extracellular, both ways: benzo[a]pyrene; naphthalene; aflatoxin B1; trichloroethene; bromobenzene; 7,12-dimethylbenz[a]anthracene; 4-(n-nitrosomethylamino)-1-(3-pyridyl)-1-butanone; 1-nitronaphthalene; 1,1-dichloroethylene; 1,2-dibromoethane; TAG-extraction; chylomicron; SMCFA-blood-pool; propanoate; butyrate; valeric acid; hexanoic acid; heptylic acid; octanoic acid; nonanoic acid; decanoic acid; undecylic acid; NEFA blood pool in; glucose; linoleate; linolenate; phytanic acid; histidine; isoleucine; leucine; lysine; methionine; phenylalanine; threonine; tryptophan; valine; H2O; O2; VLDL; HDL; LDL; chylomicron remnant; VLDL remnant; HDL remnant; LDL remnant; NEFA blood pool out; CO2; alanine; asparagine; glutamine; tyrosine; cysteine; arginine; glycine; proline; serine; aspartate; glutamate; Pi; NH3; sulfate; urate; Fe2+; Na+; HCO3-; H+; zinc; K+; Ca2+; choline; ethanolamine; glycerol; acetate; ornithine; sulfite; phospholipids extracellular pool; methylimidazoleacetic acid; 4-aminobutyrate; dopamine; noradrenaline; 5-hydroxy-L-tryptophan; adrenaline; Fe3+; D-aspartate; D-alanine; ethanol; 5-formyl-THF; PNP; lactose; H2S; 1-methylnicotinamide; thiamin-P; thiamin-PPP; heme; dihydroneopterin; biotin; biocytin; heparan sulfate proteoglycan; keratan sulfate I; keratan sulfate I, degradation product 1; keratan sulfate II (core 2-linked); keratan sulfate II (core 4-linked); chondroitin sulfate A (GalNAc4S-GlcA) proteoglycan; chondroitin sulfate B - dermatan sulfate (IdoA2S-GalNAc4S) proteoglycan; chondroitin sulfate C (GalNAc6S-GlcA) proteoglycan; chondroitin sulfate D (GlcNAc6S-GlcA2S) proteoglycan; chondroitin sulfate E (GalNAc4,6diS-GlcA) proteoglycan; hyaluronate; hyaluronan biosynthesis, precursor 1; de-Fuc form of PA6; PA6; n2m2nmasn; sialyl-Tn antigen; disialyl-T antigen; estradiol-17beta 3-glucuronide; LPL; sarcosine; acetoacetate; pyruvate; (R)-3-hydroxybutanoate; L-lactate; D-lactate; mannose; xylitol; fructose; galactose; ADP-ribose; nicotinate; riboflavin; pyridoxine; pantothenate; folate; retinol; iodide; nitrite; chloride; alpha-tocopherol; alpha-tocotrienol; gamma-tocopherol; gamma-tocotrienol; ITP; dITP; hemoglobin; ascorbate; thiamin; hydrogen-cyanide; homoserine; lepidimoide; leukotriene F4; malonate.

Boundary reactions, extracellular, both ways: oxalate; chitin-component; lipoic acid; glucosamine; selenate; 2-acetyl-1-alkyl-sn-glycero-3-phosphocholine; 1-organyl-2-lyso-sn-glycero-3-phosphocholine; citrulline; apoC-lys; D-xylose; glycophosphatidylinositol-(GPI)-anchored-protein-precursor; 10-formyl-THF; 10-formyl-THF-glu(5); 10-formyl-THF-glu(6); 10-formyl-THF-glu(7); fatty acid pool; 13-cis-retinoyl-glucuronide; 24R,25-dihyoxyvitamin D2; (24R)-24,25-dihydroxycalciol; 4-nitrocatechol; 25-hydroxyvitamin D2; calcidiol; 2-hydroxybutyrate; 2-methylcitrate; 3,4-dihydroxyphenylethyleneglycol; L-dopa; cGMP; L-3-amino-isobutanoate; D-3-amino-isobutanoate; 4-hydroxy-debrisoquine; 4-hydroxyphenylacetate; isocaproic-aldehyde; 4-hydroxy-tolbutamide; 4-nitrophenyl-sulfate; 4-pyridoxate; 5-alpha-dihydrotestosterone; 5alpha-dihydrotestosterone-glucuronide; 5alpha-dihydrotestosterone-sulfate; pentaglutamyl-folate(DHF); 5-hydroxy-omeprazole; 5-methyl-THF; pentaglutamyl-folate(THF); hexaglutamyl-folate(DHF); 6beta-hydroxytestosterone; hexaglutamyl-folate(THF); heptaglutamyl-folate(DHF); heptaglutamyl-folate(THF); L-arabitol; acetaldehyde; acetone; type III A glycolipid; type IIIAb; N-acetylglucosamine; acetylcholine; sialyl(1,3)-sialyl(2,6)-galactosylgloboside; sialyl(2,3)-sialyl(2,6)-galactosylgloboside; 3,8-LD1; disialylgalactosylgloboside; VI3NeuAc-nLc6Cer; adenine; adenosine; ADP; ADP-ribose-2-phosphate; etiocholan-3alpha-ol-17-one 3-glucuronide; 1-alkyl-2-lysoglycerol-3-phosphocholine; AKG; beta-alanine; aldosterone; AMP; androsterone; androsterone-glucuronide; antipyrine; alpha-pinene-oxide; (+)-alpha-pinene; 20alpha-hydroxy-4-pregnen-3-one; aquacob(III)alamin; L-arabinose; bilirubin-bisglucuronoside; bilirubin-monoglucuronoside; bilirubin; cAMP; beta-carotene; (-)-trans-carveol; calcitroic acid; cys-gly; cholate; glycocholate; taurocholate; glycochenodeoxycholate; taurochenodeoxycholate; cholesterol; citrate; CMP; CO; coumarin; creatine; cytosine; L-carnitine; cortisol; corticosterone; cytidine; deoxycytidine; deoxyadenosine; 5-deoxyadenosine; debrisoquin; deoxyguanosine; dehydroascorbic acid; dehydroepiandrosterone sulfate; dihydrofolate; digalactosylceramidesulfate; deoxyinosine; edaravone; 2,6-dimethylheptanoyl-carnitine; dopamine-3-O-sulfate; deoxyribose; deoxyuridine; aflatoxin B1-exo-8,9-epoxide; ebastine; hydroxylated-ebastine; estradiol-17beta; 16-glucuronide-estriol; estrone-glucuronide; estrone 3-sulfate; formate; III3Fuc-nLc6Cer; glycolipid; fucacgalfucgalacglcgalgluside heparan sulfate; IV3NeuAc,III3Fuc-nLc4Cer; IV3Neu5Ac,III4Fuc-Lc4Cer; fucfuc132galacglcgal14acglcgalgluside heparan sulfate; fucfucfucgalacglc13galacglcgal14acglcgalgluside heparan sulfate; fucfucfucgalacglcgal14acglcgalgluside heparan sulfate; lacto-N-fucopentaosyl-III-ceramide; fucgalfucgalacglcgalgluside heparan sulfate; fucosyl-galactosylgloboside; 6-deoxy-L-galactose; gal-glcnac-gal-globoside; galfuc12gal14acglcgalgluside heparan sulfate; galfucgalacglcgal14acglcgalgluside heparan sulfate; galgalfucfucgalacglcgalacglcgal14acglcgalgluside heparan sulfate; galgalgalthcrm heparan sulfate; globoside; GD1beta; (5-L-glutamyl)-L-amino acid; GD1c; GDP; betaine; glycerate; GMP; GP1c.

Boundary reactions, extracellular, both ways: GP1calpha; GQ1b; GQ1balpha; guanosine; GT1a; GSSG; GSH; GTP; guanine; H2O2; 4-hydroxy-17beta-estradiol; umbelliferone; 6-hydroxypaclitaxel; hypoxanthine; IDP; IMP; inositol; inosine; cystine; leukotriene A4; leukotriene B4; leukotriene C4; LTD4; leukotriene E4; limonene; maltose; maltotriose; methanol; L-metanephrine; 3-mercaptolactate-cysteine-disulfide; methylglyoxal; NAD+; NADP+; nicotinamide; nifedipine; hydroxy-nifedipine; NO; norepinephrine sulfate; O2-; 9-O-acetylated-GD3; 9-O-acetylated-GT3; hydroxide; omeprazole; (1R,2S)-naphthalene 1,2-oxide; [protein]-L-lysine; perillyl alcohol; phenylacetylglutamine; phylloquinone; progesterone; D-proline; prostaglandin D2; prostaglandin E1; prostaglandin E2; prostaglandin F2alpha; pyridoxamine; pyridoxal; ribitol; retinoate; retinoyl-glucuronide; ribose; D-serine; (S)-3-sulfolactate; sphingosylphosphorylcholine; sphinganine-1-phosphate; sphingosine-1-phosphate; serotonin; starch structure 1; starch structure 2; succinate; sucrose; D-tagatose; taurine; paclitaxel; thiocyanate; THF; thymine; thymidine; thyroxine; tolbutamide; trehalose; triiodothyronine; 3,5,3-triiodothyronine-4-sulfate; testosterone; testosterone glucuronide; testosterone sulfate; thiosulfate; thromboxane A2; tyramine-O-sulfate; UDP; UMP; uracil; urea; uridine; UTP; vitamin D2; vitamin D3; 12-hydroxydodecanoic acid; 14-hydroxytetradecanoic acid; 16-hydroxyhexadecanoic acid; 19-hydroxytestosterone; galactosylglycerol; maltodecaose; phenylacetylglycine; XTP; itaconate; estriol; etiocholanolone; D-ornithine; D-arginine; ADP-glucose; ADP-mannose; D-ribulose; creatinine; glucose-1,6-bisphosphate; hyodeoxycholate; glycodeoxycholate; L-iduronic acid; 4-nitrophenyl-phosphate; 5-L-gamma-glutamyl; agmatine; D-glucitol; G00022; G00032; G00086; N-acetyl-D-mannosamine; orotate; pyridoxal-phosphate; spermine dialdehyde; xanthurenate; homovanillate; G00040; G00079; G00082; G00083; V3(NeuAc)2-Gb5Cer; n5m2masn; coproporphyrin I; coproporphyrin III; gpi_sig; dgpi_prot heparan sulfate; dem2emgacpail_prot heparan sulfate; glcnac-alpha-1,4-core 2; 3-deoxy-D-glycero-D-galacto-2-nonulosonic acid; eumelanin; core 5; core 7; core 8; mem2emgacpail_prot heparan sulfate; 4-hydroxyretinoic acid; m3gacpail_prot heparan sulfate.

Boundary reactions, extracellular, both ways: spermine; dolichol; glycogen; albumin; 1-Acyl Phosphoglycerol; Fatty Acid 9-Cis-Retinol; adrenic acid; eicosanoate; arachidonate; ATP; Beta-Tocopherol; DPA; ceramide-1P pool; DHA; 1,2-diacylglycerol-LD-TAG pool; (4Z,7Z,10Z,13Z,16Z)-DPA; dihomo-gamma-linolenate; omega-3-arachidonic acid; elaidate; Ley Glycolipid; Leb Glycolipid; (S)-Glycerate; glycogenin G4G7; Glycogen, Structure 4 (Glycogenin-1,6-{2[1,4-Glc], [1,4-Glc]}); Glycogen, Structure 5 (Glycogenin-2[1,4-Glc]); palmitate; palmitolate; cerotic acid; histamine; margaric acid; lignocerate; (6Z,9Z)-octadecadienoic acid; gamma-linolenate; 2-lysolecithin pool; 1-acylglycerol-3P pool; nervonic acid; stearate; oleate; PC-LD pool; PE-LD pool; PG-CL pool; Phytanate; PS-LD pool; pentadecylic acid; retinyl-ester; 9-cis-retinol; 11-cis-retinol; stearidonic acid; TAG-VLDL pool; (6Z,9Z,12Z,15Z,18Z,21Z)-THA; (9Z,12Z,15Z,18Z,21Z)-TPA; (6Z,9Z,12Z,15Z,18Z)-TPA; (9Z,12Z,15Z,18Z)-TTA; EPA; myristic acid; cis-vaccenic acid; Cholesterol Ester; cholesterol-ester pool; cholest-5-ene-3beta,7alpha,24(S)-triol; cholest-5-ene-3beta,7alpha,25-triol; cholest-5-ene-3beta,7alpha,27-triol; 4-aminobutanal; 6-[(1S,2R)-1,2-dihydroxy-3-triphosphooxypropyl]-7,8-dihydropterin; CTP; dGMP; dGTP; glycerone; DHAP; dTMP; dTTP; FAD; formaldehyde; glucose-1-phosphate; isomaltose; 3-keto-beta-D-galactose; lactose-6-phosphate; 3-ketolactose; gamma-glutamyl-beta-cyanoalanine; uroporphyrinogen I; coproporphyrinogen I; gamma-glutamyl-3-aminopropiononitrile; GM2; GM1; PRPP; UDP-glucose; prostaglandin H2; prostaglandin I2; CDP; dTDP; L-3-cyanoalanine; antichymotrypsin; antitrypsin; apoA1; fibrinogen; haptoglobin; plasminogen; prothrombin; [apotransferin]; chitobiose; Chenodeoxycholate; taurolithocholate; glycolithocholate; tauroursodeoxycholate; glycoursodeoxycholate; sulfochenodeoxycholate; Gm4-Pool; glutathionyl-leukotriene C4; S-glutathionyl-2-4-dinitrobenzene; S-glutathionyl-ethacrynic acid; lithocholate; ursodeoxycholate; sulfoglycolithocholate; sulfotaurolithocholate; reverse triiodthyronine; prostaglandin A1; prostaglandin A2; prostaglandin B1; prostaglandin B2; prostaglandin C1; prostaglandin C2; prostaglandin D1; prostaglandin D3; prostaglandin E3; prostaglandin F1alpha; prostaglandin F2beta; prostaglandin G2; malonyl-CoA; eicosanoyl-CoA; CoA; 3-oxodocosanoyl-CoA; spermine monoaldehyde; spermidine monoaldehyde 2; spermidine dialdehyde; hypothiocyanite; spermidine monoaldehyde 1; maltopentaose; beta-casomorphin; beta-casomorphin (1-6); neocasomorphin; neocasomorphin (1-5); apelin-13; apelin-(1-12); maltoheptaose; maltononaose; Cyanosulfurous Acid Anion; Cyanate; 2,3-cyclic-UMP; 3-UMP; kinetensin; kinetensin 1-7.

Boundary reactions, extracellular, both ways: kinetensin 1-8; neuromedin N; neuromedin N(1-4); kinetensin 1-3; kinetensin 4-8; N-acetyl-seryl-aspartyl-lysyl-proline; N-acetyl-seryl-aspartate; lysyl-proline; hypochlorite; nitryl-chloride; gamma-CEHC-glucuronide; gamma-carboxyethyl-hydroxychroman; UDP-galactose; ceramide pool; D-galactosyl-N-acylsphingosine; alloxan; CDP-ethanolamine; 1,2-Diacyl-Sn-Glycerol (Didodecanoyl, N-C12:0); alpha-CEHC-glucuronide; 3-carboxy-alpha-chromanol; hepoxilin A3; 3-Hydroxy Butyryl Carnitine; 3-Hydroxydodecanoylcarnitine; 3-Hydroxydecanoylcarnitine; 3-Hydroxyhexadecenoylcarnitine; 3-Hydroxyhexadecanoylcarnitine; 3-Hydroxy-Isovaleryl Carnitine; 3-Hydroxyoctadecadienoylcarnitine; 3-Hydroxyoctadecanoyl Carnitine; 3-Hydroxy-Octadecenoyl Carnitine; 3-Hydroxy-Tetradecanoyl Carnitine; 3-Hydroxy Tetradecenoyl-7-Carnitine; 3-Hydroxy Trans7,10-Hexadecadienoyl Carnitine; 3-Hydroxy Trans5,8Tetradecadienoyl Carnitine; Decenoyl Carnitine; Decanoyl Carnitine; Sebacoyl Carnitine; Dodecanedioyl Carnitine; Hexadecanedioic Acid Mono-L-Carnitine Ester; Malonyl Carnitine; O-butanoylcarnitine; Succinyl Carnitine; Tiglyl Carnitine; Glutaryl Carnitine; Hexanoyl Carnitine; Adipoyl Carnitine; Octenoyl Carnitine; L-octanoylcarnitine; Suberyl Carnitine; Dodecenoyl Carnitine; Lauroyl Carnitine; Decadienoyl Carnitine; cis-erucic acid; behenic acid; Docosanedioicacid; Isovaleryl Carnitine; Tetradecadienoyl Carnitine; Tetradecenoyl Carnitine; trans-4-hydroxy-L-proline; cobamide-coenzyme; D-alanyl-D-alanine; Beta-Glucans; carnosine; 3alpha,12alpha-dihydroxy-5beta-cholanate; Beta Glucan-Glycocholate Complex; Beta Glucan-Taurocholic Acid Complex; Beta Glucan-Taurodeoxycholic Acid Complex; Glycyl-Glycine; Glycylsarcosine; Gums; Guar Gum-Deoxyxholic Acid Complex; Guar Gum-Glycocholate Complex; Guar Gum-Taurocholic Acid Complex; Leucyl-Glycine; Leucylleucine; Pectin; Pectin-Deoxycholic Acid Complex; Pectin-Glycocholate Complex; Pectin-Taurocholic Acid Complex; Psyllium; Psillium-Glycocholic Acid Complex; Psyllium-Taurocholic Acid Complex; Psyllium-Taurodeoxycholic Acid Complex; S-Sulfo-L-Cysteine; taurodeoxycholate; cysteamine; dephospho-CoA; FMN; hypotaurine; phosphopantetheine; pantetheine; ubiquinone; ubiquinol; 4-hydroxyphenylpyruvate; 3-methyl-2-oxobutyrate; 2-oxo-3-methylvalerate; 4-methyl-2-oxopentanoate; 5-methylthioadenosine; 5-oxoproline; SAH; AICAR; anthranilate; N-carbamoyl-L-aspartate; 2-phospho-D-glycerate; 5-hydroxyindoleacetate; 3-ureidopropionate; phosphocholine; L-cystathionine; dCMP; dimethylglycine; ethanolamine-phosphate; sn-glycerol-3-PC; glyceraldehyde; guanidinoacetate; homocysteine; isocitrate; 4-hydroxy-2-quinolinecarboxylic acid; L-2-aminoadipate; kynurenine; PEP; quinolinate; xanthosine-5-phosphate; xanthosine; 3-phospho-D-glycerate; 3-hydroxyanthranilate; UDP-glucuronate; 3-hydroxy-L-kynurenine; nicotinate ribonucleotide; orotidine-5-phosphate; sn-glycerol-3-phosphate; argininosuccinate; O-acetylcarnitine; O-propanoylcarnitine; (6Z,9Z)-octadecadienoylcarnitine; octadecenoylcarnitine(5); stearoylcarnitine; L-palmitoylcarnitine; palmitoleoyl-carnitine; 3-Methyl-Thio-Propionate; 8,9-EET; 12(S)-HPETE; 15(S)-HPETE; 15-Keto-Prostaglandin F2A; 21-hydroxypregnenolone; 2-oxoadipate; 4-hydroxyphenyllactate; 3-hydroxyisobutyrate; hydracrylate; 3-(3-Hydroxy-Phenyl)Propionate Hydroxy Derivative Glucuronide; 3-Methylhistidine.

Boundary reactions, extracellular, both ways: 3-ureidoisobutyrate; 4-acetamidobutanoate; gamma-butyrobetaine; dihydrothymine; 5,6-Dihydrouracil; 5(S)-HPETE; provitamin D3; Acetyl-Glycine; Acetyl-L-Lysine; N-acetylornithine; Acetyl-Threonine; Adipic Acid; 2-Hydroxyadipic Acid; SAM; 19-Hydroxyandrost-4-Ene-3,17-Dione; O-Arachidonoyl Ethanolamine; biliverdin; (S)-2-aminobutanoate; N-acetylmethionine; 13(S)-HPODE; 5(S)-HETE; prostaglandin J2; lipoxin A4; lipoxin B4; anandamide; 5,6-EET; 11,12-EET; 14,15-EET; 9(10)-EpOME; 12(13)-EpOME; 6-oxo-prostaglandin F1alpha; 5beta-cholestane-3alpha,7alpha,12alpha,24s,25-pentol; 8-Dehydrocholesterol; N-acetyl-L-alanine; N-acetyl-L-asparagine; beta-hydroxy-beta-methylbutyrate; 3-O-methyldopa; 6-trans-LTB4; 15(S)-HETrE; 15-deoxy-PGD2; androsterone sulfate; 5,12,20-TriHETE; 15(S)-HEPE; leukotriene B5; 14,15-DiHETE; cortisone; C12:0-Ethanolamide, Didecanoyl Ethanolamide; Dihomo-Gamma-Linolenoyl Ethanolamide; Docosahexaenoyl Ethanolamide; Docosatetraenoyl Ethanolamide (22:4, Delta 7, 10, 13, 16); Dodecanedioic Acid; (9E)-octadecenoylcarnitine; N-formimino-L-glutamate; methylmalonate; Heptadecanoyl Thanolamide (C17:0); Hexadecenoyl Ethanolamide, C16:1-Ethanolamide (Delta 9); Hexadecanediocacid; homogentisate; homocarnosine; Homocitrulline; hexanoyl-CoA; 20-COOH-LTB4; 20-OH-LTB4; Linoleoyl Ethanolamide; linoleic-carnitine; L-pipecolate; 1-Arachidonoyl Glycerol; 1-Linoleoylglycerol; 1-Oleoylglycerol; 1-Palmitoylglycerol; 1-Stearoylglycerol; (R)-mevalonate; inositol-1-phosphate; N-acetyl-L-aspartate; N-(omega)-hydroxyarginine; Oleoyl Ethanolamide; 1-Arachidonoylglycerophosphoinositol; 1-Palmitoylglycerophosphoinositol; 1-Stearoylglycerophosphoinositol; 2-Linoleoylglycerophosphocholine; 2-Oleoylglycerophosphocholine; 2-Palmitoylglycerophosphocholine; 2-Stearoylglycerophosphocholine; 1-Arachidonoyl-Glycero-3-Phosphocholine; 1-Docosahexaenoylglycerophosphocholine; 1-Eicosadienoylglycerophosphocholine (Delta 11,14); 1-Eicosatrienoylglycerophosphocholine (Delta 11, 14, 17); 1-Heptadecanoylglycerophosphocholine; 1-Linoleoylglycerophosphocholine (Delta 9,12); 1-Myristoylglycerophosphocholine; 1-Pentadecanoylglycerophosphocholine, Sn1-Lpc (15:0); 1-Octadeca-Trienoylglycerophosphocholine, Sn1-Lpc (18:3, Delta 9, 12, 15); 1-Octadeca-Trienoylglycerophosphocholine, Sn1-Lpc (18:3, Delta 6, 9, 12); 1-Nonadecanoylglycerophosphocholine, Sn1-Lpc (19:0); 1-Eicosenoylglycerophosphocholine (Delta 11) ,Sn1-Lpc (20:1); 1-Dihomo-Linolenoylglycerophosphocholine (20:3, Delta 8, 11, 14), Lysopc A C20:3; 1-Eicosatetraenoylglycerophosphocholine (Delta 8, 11, 14, 17), Sn1-Lpc (20:4); 1-Eicosapentenoylglycerophosphocholine (Delta 5, 8, 11, 14, 17), Sn1-Lpc (20:5); 1-Docosatetraenoylglycerophosphocholine (Delta 7, 10, 13, 16), Sn1-Lpc (22:4); 1-Docosapentenoylglycerophosphocholine (Delta 7, 10, 13, 16, 19), Sn1-Lpc (22:5)-W3; 1-Docosapentenoylglycerophosphocholine (Delta 4, 7, 10, 13, 16), Sn1-Lpc (22:5)-W6; 1-Docosahexenoylglycerophosphocholine (Delta 4, 7, 10, 13, 16, 19), Sn1-Lpc (22:6); 1-Lignocericylglycerophosphocholine (24:0), Lysopc A C24; Lysopc A C26:1 (Delta 5); Lysopc A C28:0; Lysopc A C28:1 (Delta 5); 1-Oleoylglycerophosphocholine (Delta 9); 1-Palmitoylglycerophosphocholine; 1-Palmitoleoylglycerophosphocholine (Delta 9); 1-Stearoylglycerophosphocholine; L-hydroxylysine; 1-Didecanoylglycerophosphoethanolamine (C12:0 Pe); 1-Tridecanoylglycerophosphoethanolamine (C13:0 Pe); 1-Myristoylglycerophosphoethanolamine (C14:0 Pe); 1-Pentadecanoylglycerophosphoethanolamine (C15:0 Pe); 1-Hexadecenoylglycerophosphoethanolamine (C16:1 Pe, Delta 9); 1-Heptadecanoylglycerophosphoethanolamine (C17:0 Pe); 1-Eicosatrienoylglycerophosphoethanolamine (Delta 11, 14, 17), Lpe (20:3); 1-Docosatetraenoyglycerophosphoethanolamine (22:4, Delta 7, 10, 13, 16); 1-Docosahexenoylglyceroethanolamine (Delta 4, 7, 10, 13, 16, 19), Lpe (22:6); 2-Linoleoylglycerophosphoethanolamine; 1-Arachidonoyl-Sn-Glycero-3-Phosphoethanolamine; 1-Dihomo-Linolenoylglycerophosphoethanolamine (20:3, Delta 8, 11, 14); 1-Linoleoylglycerophosphoethanolamine (Delta 9,12); Pentadecanoyl Thanolamide (C15:0); 1-Oleoylglycerophosphoethanolamine (Delta 9); 1-Palmitoylglycerophosphoethanolamine; 1-Stearoylglycerophosphoethanolamine; Palmitoylethanolamide; saccharopine; Sebacicacid; Sm (D18:0/24:1), Sphingomyelin; Sm (D18:1/14:0), Sphingomyelin; Sm (D18:1/15:0), Sphingomyelin; Sm (D18:1/16:0), Sphingomyelin; Sm (D18:1/16:1), Sphingomyelin; Sm (D18:1/17:0), Sphingomyelin; Sm (D18:1/18:0), Sphingomyelin; Sm (D18:1/18:1), Sphingomyelin; Sm (D18:1/20:0), Sphingomyelin; Sm (D18:1/20:1), Sphingomyelin; Sm (D18:1/21:0), Sphingomyelin; Sm (D18:1/22:0), Sphingomyelin; Sm (D18:1/22:1), Sphingomyelin; Sm (D18:1/23:0), Sphingomyelin; Sm (D18:0/24:0), Sphingomyelin; Sm (D18:0/25:0), Sphingomyelin; Stearoyl Ethanolamide; Suberic Acid; Cia-5,8, Tetradecadienoic Acid.

Boundary reactions, extracellular, both ways: C14:0-Ethanolamide, Tetradecanoyl Ethanolamide; threonate; N6,N6,N6-trimethyl-L-lysine; Tridecanoyl Thanolamide (C13:0); tetradecenoylcarnitine(5); thromboxane B2; urocanate; 10-HETE; 1-Vaccenoyl-Cholesterol, Cholesterol-Ester (18:1, Delta 11); 1-Linoleoyl-Cholesterol, Cholesterol-Ester (18:2, Delta 9, 12); 1-Gamma-Linolenoyl-Cholesterol, Cholesterol-Ester (18:3, Delta 6, 9, 12); Cholesteryl Arachidonate, Cholesterol-Ester (20:4, Delta 5,8,11,14); 1-Timnodnoyl-Cholesterol, Cholesterol-Ester (20:5, Delta 5,8,11,14,17); Cholesteryl Docosahexanoate, Cholesterol-Ester (22:6, Delta 4,7,10,13,16,19); Acetyl Isoleucine (Chemspider Id: 9964364); N-Acetylleucine; Acetylhomoserine; Phenylacetylglycine_phacgly; 3-(3-Hydroxy-Phenyl)Propionate; 3-methoxytyramine; 5-aminolevulinate; D-Arabitol; N-acetyl-L-glutamate; allantoin; cis-gondoic acid; (8Z,11Z,14Z)-Eicosatrienoic Acid; lauric acid; Glycerol 2-Phosphate; glycolate; L-cysteate; OAA; phenylacetate; Phenyllactate; 3-phosphoserine; (9E)-tetradecenoic acid; 3-Hydroxycinnamic Acid; 3-Hydroxyphenylpropionic Acid (3-Hppa); hippurate; benzoate; P-Cresol; P-Cresol Sulfate; Indoxyl Sulfate; normetanephrine; 16alpha-hydroxyestrone; retinal; maltotetraose; L-Prolinylglycine; dihydrobiopterin; tetrahydrobiopterin; Alanyl-Arginyl-Cysteine; Alanyl-Arginyl-Glycine; Alanyl-Asparaginyl-Leucine; Alanyl-Glycyl-Lysine; Alanyl-Histidyl-Alanine; Alanyl-Lysine-Threonine; Arginyl-Alanyl-Alanine; Arginyl-Alanine-Phenylalanine; Arginyl-Alanyl-Threonine; Arginyl-Arginine; Arginyl-Arginyl-Lysine; Arginyl-Arginyl-Metheonine; Arginyl-Cystinyl-Glycine; Arginyl-Cystinyl-Serine; Arginyl-Glutamyl-Glutamate; Arginyl-Glutamyl-Proline; Arginyl-Glycyl-Glycine; Arginyl-Histidyl-Threonine; Arginyl-Leucyl-Phenylalanine; Arginyl-Lysyl-Aspartate; Arginyl-Phenylalanine-Arginine; Arginyl-Prolyl-Methionine; Arginyl-Prolyl-Threonine; Arginyl-Seryl-Serine; Argtyrval; Arginyl-Valyl-Cysteine; Arginyl-Valyl-Tryptophan; Asparaginyl-Asparaginyl-Arginine; Asparaginyl-Cysteinyl-Cysteine; Asparaginyl-Methionyl-Proline; Asparaginyl-Phenylalanyl-Aspartate; Asparaginyl-Phenylalanyl-Cysteine; Asparaginyl-Tyrosyl-Glycine; Asparaginyl-Tyrosyl-Phenylalanine; Asparaginyl-Tyrosyl-Threonine; Asparaginyl-Alanyl-Arginine; Aspartyl-Asparaginyl-Glutamate; Aspartyl-Glutamate; Aspartyl-Glutamyl-Proline; Aspartyl-Glutamyl-Tryptophan; Aspartyl-Histidyl-Cysteine; Aspartyl-Histidyl-Proline; Aspartyl-Lysyl-Glutamate; Aspartyl-Lysyl-Histidine; Aspartyl-Methionyl-Aspartate; Aspartyl-Prolyl-Lysine; Aspartyl-Valyl-Asparagine; Cystyl-Asparaginyl-Methionine; Cystyl-Aspartyl-Phenylalanine; Cystyl-Cysteine; Cystyl-Glutaminyl-Methionine; Cystyl-Glutamyl-Histidine; Cystyl-Glutamyl-Tryptophan; Cystyl-Leucyl-Threonine; Cystyl-Seryl-Methionine; Cystyl-Tyrosyl-Asparagine; Glutaminyl-Asparaginyl-Glutamine; Glutaminyl-Histidyl-Histidine; Glutaminyl-Histidyl-Lysine; Glutaminyl-Lysyl-Lysine; Glutaminyl-Lysyl-Tryptophan; Glutaminyl-Prolyl-Glutamate; Glutaminyl-Tryptophanyl-Glutamate; Glutaminyl-Tyrosyl-Leucine; Glutaminyl-Arginyl-Leucine; Glutaminyl-Asparaginyl-Leucine; Glutamyl-Glutamate; Glutamyl-Isoleucyl-Lysine; Glutamyl-Leucine; Glutamyl-Methionine; Glutamyl-Methioninyl-Histidine; Glutamyl-Threonine; Glutamyl-Threonyl-Lysine; Glutamyl-Tryptophanyl-Alanine; Glycyl-Histidyl-Asparagine; Glycyl-Histidyl-Lysine; Glycyl-Lysyl-Cysteine; Glycyl-Lysyl-Phenylalanine; Glycyl-Tyrosyl-Lysine; Glycyl-Valyl-Histidine; Histidyl-Arginyl-Cysteine; Histidyl-Arginyl-Serine; Histidyl-Aspartate; Histidyl-Cystyl-Cysteine; Histidyl-Glutaminyl-Alanine; Histidyl-Glutamate; Histidyl-Glutamyl-Glutamine; Histidyl-Lysyl-Lysine; Histidyl-Histidyl-Lysine; Histidyl-Lysyl-Alanine; Histidyl-Lysyl-Glutamate; Histidyl-Lysyl-Isoleucine; Histidyl-Lysyl-Threonine; Histidyl-Lysyl-Valine; Histidyl-Methionine; Histidyl-Methionyl-Glutamine; Histidyl-Phenylalanyl-Arginine; Histidyl-Prolyl-Lysine; Histidyl-Tryptophanyl-Histidine; Isoleucyl-Arginyl-Isoleucine; Isoleucyl-Asparaginyl-Histidine.